Pathway: Fructose and mannose metabolism - Desulfoglaeba alkanexedens
KEGG pathway dax00051
Organism: Desulfoglaeba alkanexedens (Prokaryotes > Bacteria > Thermodesulfobacteriota > Desulfoglaeba)
Genes are placed on KEGG's reference pathway by orthology. The organism may not use every step.
Class: Metabolism > Carbohydrate metabolism

GDP-Man biosynthesis, Man => GDP-Man (module M01015, partly present)
(1) D-Mannose => D-Mannose 6-phosphate. Reaction R01326. No gene is listed for this step.
(2) D-Mannose 6-phosphate <=> D-Mannose 1-phosphate (R01818, EC 5.4.2.8). Catalysed by phosphomannomutase / phosphoglucomutase: FDQ92_06505.
(3) D-Mannose 1-phosphate => GDP-mannose. GTP + D-Mannose 1-phosphate <=> Diphosphate + GDP-mannose (R00885, EC 2.7.7.13). Catalysed by mannose-1-phosphate guanylyltransferase: FDQ92_12625; mannose-1-phosphate guanylyltransferase: FDQ92_07355, FDQ92_06520.

Further reactions
D-Fructose 6-phosphate => D-Fructose 1,6-bisphosphate. ATP + D-Fructose 6-phosphate <=> ADP + D-Fructose 1,6-bisphosphate (R00756, EC 2.7.1.11). Catalysed by 6-phosphofructokinase 1: FDQ92_05570, FDQ92_01475; ATP-dependent phosphofructokinase / diphosphate-dependent phosphofructokinase: FDQ92_14730.
D-Fructose 1,6-bisphosphate => D-Fructose 6-phosphate. D-Fructose 1,6-bisphosphate + H2O <=> D-Fructose 6-phosphate + Orthophosphate (R00762, EC 3.1.3.11). Catalysed by fructose-1,6-bisphosphatase I: FDQ92_14285.
D-Fructose 6-phosphate <=> D-Fructose 1,6-bisphosphate. Diphosphate + D-Fructose 6-phosphate <=> Orthophosphate + D-Fructose 1,6-bisphosphate (R00764, EC 2.7.1.90). Catalysed by ATP-dependent phosphofructokinase / diphosphate-dependent phosphofructokinase: FDQ92_14730.
D-Fructose 1,6-bisphosphate <=> D-Glyceraldehyde 3-phosphate. D-Fructose 1,6-bisphosphate <=> Glycerone phosphate + D-Glyceraldehyde 3-phosphate (R01068, EC 4.1.2.13). Catalysed by fructose-bisphosphate aldolase, class II: FDQ92_02695.
D-Glyceraldehyde 3-phosphate <=> Glycerone phosphate (R01015, EC 5.3.1.1). Catalysed by triosephosphate isomerase (TIM): FDQ92_13315.
D-Fructose 1-phosphate <=> Glycerone phosphate + D-Glyceraldehyde (R02568, EC 4.1.2.13). Catalysed by fructose-bisphosphate aldolase, class II: FDQ92_02695.
D-Mannose => D-Mannose 6-phosphate. Protein N(pi)-phospho-L-histidine + D-Mannose <=> Protein histidine + D-Mannose 6-phosphate (R02630, EC 2.7.1.191). Catalysed by mannose PTS system EIIA component: FDQ92_13345.
L-Fuculose 1-phosphate => (S)-Lactaldehyde + Glycerone phosphate. L-Fuculose 1-phosphate <=> Glycerone phosphate + (S)-Lactaldehyde (R02262, EC 4.1.2.17). Catalysed by L-fuculose-phosphate aldolase: FDQ92_07145.
D-Allose 6-phosphate <=> D-Allulose 6-phosphate (R09030, EC 5.3.1.6). Catalysed by ribose 5-phosphate isomerase B: rpiB (FDQ92_10850).
